# Nucleotide metabolism > purines > ribonucleotide (RN) anabolism > aminoimidazole RN synthase

Organism: Populus trichocarpa
Source: MapMan bin assignment (PLAZA 5.0)

Genes assigned to this bin (2):
- LOC7478861 (phosphoribosylformylglycinamidine cyclo-ligase, chloroplastic/mitochondrial)
- LOC7495225 (phosphoribosylformylglycinamidine cyclo-ligase, chloroplastic)

Identifier: 6.1.1.5
Parent bin: Nucleotide metabolism > purines > ribonucleotide (RN) anabolism
